MapMan bin: RNA > processing > RNA helicase;RNA > processing;hormone metabolism > ethylene > induced-regulated-responsive-activated
Species: Chlamydomonas reinhardtii
Database: MapMan bin assignment (MapMan 3, JGI v5.5)
Parent bin: RNA > processing > RNA helicase;RNA > processing;hormone metabolism > ethylene

Genes assigned to this bin (2):
- CHLRE_01g028200v5 (uncharacterized protein)
- CHLRE_06g291150v5 (uncharacterized protein)
